Pathway: Fluorobenzoate degradation - Cycloclasticus sp. P1
KEGG pathway cyq00364
Organism: Cycloclasticus sp. P1 (Prokaryotes > Bacteria > other Gammaproteobacteria > Cycloclasticus)
Projected from a reference pathway through KEGG orthologs, so not all of it need apply to this organism.
Class: Metabolism > Xenobiotics biodegradation and metabolism

Reactions
* 2-Fluorobenzoate => 2-Fluorocyclohexadiene-cis,cis-1,2-diol-1-carboxylate. 2-Fluorobenzoate + NADH + H+ + Oxygen <=> 2-Fluorocyclohexadiene-cis,cis-1,2-diol-1-carboxylate + NAD+ (R08100, EC 1.14.12.10). Catalysed by benzoate/toluate 1,2-dioxygenase subunit alpha: Q91_0968, benA (Q91_0500); benzoate/toluate 1,2-dioxygenase subunit beta: Q91_0969, cbeB (Q91_0501), Q91_2192.
* 2-Fluorobenzoate => 6-Fluorocyclohexadiene-cis,cis-1,2-diol-1-carboxylate. 2-Fluorobenzoate + NADH + H+ + Oxygen <=> 6-Fluorocyclohexadiene-cis,cis-1,2-diol-1-carboxylate + NAD+ (R08101, EC 1.14.12.10). Catalysed by benzoate/toluate 1,2-dioxygenase subunit alpha: Q91_0968, benA; benzoate/toluate 1,2-dioxygenase subunit beta: Q91_0969, cbeB, Q91_2192.
* 3-Fluorobenzoate => 3-Fluorocyclohexadiene-cis,cis-1,2-diol-1-carboxylate. 3-Fluorobenzoate + NADH + Oxygen + H+ <=> 3-Fluorocyclohexadiene-cis,cis-1,2-diol-1-carboxylate + NAD+ (R08108, EC 1.14.12.10). Catalysed by benzoate/toluate 1,2-dioxygenase subunit alpha: Q91_0968, benA; benzoate/toluate 1,2-dioxygenase subunit beta: Q91_0969, cbeB, Q91_2192.
* 3-Fluorocyclohexadiene-cis,cis-1,2-diol-1-carboxylate => 3-Fluorocatechol. 3-Fluorocyclohexadiene-cis,cis-1,2-diol-1-carboxylate + NAD+ <=> 3-Fluorocatechol + NADH + CO2 + H+ (R08111, EC 1.3.1.25). Catalysed by dihydroxycyclohexadiene carboxylate dehydrogenase: Q91_2245.
* 3-Fluorobenzoate => 5-Fluorocyclohexadiene-cis,cis-1,2-diol-1-carboxylate. 3-Fluorobenzoate + NADH + H+ + Oxygen <=> 5-Fluorocyclohexadiene-cis,cis-1,2-diol-1-carboxylate + NAD+ (R08109, EC 1.14.12.10). Catalysed by benzoate/toluate 1,2-dioxygenase subunit alpha: Q91_0968, benA; benzoate/toluate 1,2-dioxygenase subunit beta: Q91_0969, cbeB, Q91_2192.
* 5-Fluorocyclohexadiene-cis,cis-1,2-diol-1-carboxylate => 4-Fluorocatechol. 5-Fluorocyclohexadiene-cis,cis-1,2-diol-1-carboxylate + NAD+ <=> 4-Fluorocatechol + NADH + CO2 + H+ (R08112, EC 1.3.1.25). Catalysed by dihydroxycyclohexadiene carboxylate dehydrogenase: Q91_2245.
* 4-Fluorobenzoate => 4-Fluorocyclohexadiene-cis,cis-1,2-diol-1-carboxylate. 4-Fluorobenzoate + NADH + H+ + Oxygen <=> 4-Fluorocyclohexadiene-cis,cis-1,2-diol-1-carboxylate + NAD+ (R08110, EC 1.14.12.10). Catalysed by benzoate/toluate 1,2-dioxygenase subunit alpha: Q91_0968, benA; benzoate/toluate 1,2-dioxygenase subunit beta: Q91_0969, cbeB, Q91_2192.
* 4-Fluorocyclohexadiene-cis,cis-1,2-diol-1-carboxylate => 4-Fluorocatechol. 4-Fluorocyclohexadiene-cis,cis-1,2-diol-1-carboxylate + NAD+ <=> 4-Fluorocatechol + NADH + CO2 + H+ (R08113, EC 1.3.1.25). Catalysed by dihydroxycyclohexadiene carboxylate dehydrogenase: Q91_2245.
